Pentose and glucuronate interconversion in Rodentibacter genomosp. 2

Class: Carbohydrate metabolism. Proteins placed by automatic annotation (unreviewed entries).

Member: glucuronate isomerase (EC 5.3.1.12). Genes: uxaC (BKK55_01745, A0A1V3JPG0)
  D-glucuronate = D-fructuronate [RHEA:13049]
  aldehydo-D-galacturonate = keto-D-tagaturonate [RHEA:27702]
Member: mannonate dehydratase (EC 4.2.1.8). Genes: uxuA (BKK55_01705, A0A1V3JPX8)
  D-mannonate = 2-dehydro-3-deoxy-D-gluconate + H2O [RHEA:20097]
